EMBL GEMs Planktothrix agardhii NIVA CYA 126 8: Galactose metabolism
Organism: Planktothrix agardhii NIVA CYA 126 8
3 reactions and 2 genes.
The model file names no subsystems; reactions are grouped by the subsystem or pathway that their identifiers have in BiGG, VMH, KEGG or MetaCyc, so a group may be only a fragment of its pathway.

reaction | equation | compartment | EC | gene rule | PMID
6PGALSZ: 6-phospho-beta-galactosidase | H2O + Lactose-6-phosphate -> D-Glucose + D-Galactose 6-phosphate | cytosol | - | WP_026797042.1 | -
GAL6PI: Galactose-6-phosphate isomerase | D-Galactose 6-phosphate <-> D-Tagatose 6-phosphate | cytosol | - | - | -
GALT: Galactose 1 phosphate uridylyltransferase | Alpha-D-Galactose 1-phosphate + H+ + UTP <-> Diphosphate + UDPgalactose | cytosol | 2.7.7.64 | WP_042154294.1 | -